(R)-mevalonate degradation in Apibacter muscae

Class: Metabolic intermediate metabolism. Proteins placed by automatic annotation (unreviewed entries).

Sub-pathway: (S)-3-hydroxy-3-methylglutaryl-CoA from (R)-mevalonate
Step 1 of 1: hydroxymethylglutaryl-CoA reductase (EC 1.1.1.88). Genes: ETU09_01405 (A0A563DKI7)
  (R)-mevalonate + 2 NAD(+) + CoA = (3S)-3-hydroxy-3-methylglutaryl-CoA + 2 NADH + 2 H(+) [RHEA:14833]
